Organism: Neolewinella xylanilytica. Proteins placed by automatic annotation (unreviewed entries).

Sub-pathway: protoheme from protoporphyrin-IX
Step 1 of 1: protoporphyrin ferrochelatase (EC 4.98.1.1); coproporphyrin ferrochelatase (EC 4.99.1.9). Genes: hemH (CLV84_2459, A0A2S6I2Z9)
  heme b + 2 H(+) = protoporphyrin IX + Fe(2+) [RHEA:22584]
  Fe-coproporphyrin III + 2 H(+) = coproporphyrin III + Fe(2+) [RHEA:49572]

Pathway: protoheme biosynthesis (porphyrin-containing compound metabolism) in Neolewinella xylanilytica.
